IMP biosynthesis via de novo pathway in Sunxiuqinia dokdonensis

Class: Purine metabolism. Proteins placed by automatic annotation (unreviewed entries).

Sub-pathway: IMP from 5-formamido-1-(5-phospho-D-ribosyl)imidazole-4-carboxamide
Step 1 of 1: IMP cyclohydrolase (EC 3.5.4.10); phosphoribosylaminoimidazolecarboxamide formyltransferase (EC 2.1.2.3). Genes: purH (NC99_05720, A0A0L8VDN9)
  IMP + H2O = 5-formamido-1-(5-phospho-D-ribosyl)imidazole-4-carboxamide [RHEA:18445]
  (6R)-10-formyltetrahydrofolate + 5-amino-1-(5-phospho-beta-D-ribosyl)imidazole-4-carboxamide = 5-formamido-1-(5-phospho-D-ribosyl)imidazole-4-carboxamide + (6S)-5,6,7,8-tetrahydrofolate [RHEA:22192]

Sub-pathway: N(1)-(5-phospho-D-ribosyl)glycinamide from 5-phospho-alpha-D-ribose 1-diphosphate
Step 2 of 2: phosphoribosylamine--glycine ligase (EC 6.3.4.13). Genes: purD (NC99_22100, A0A0L8V9C6)
  5-phospho-beta-D-ribosylamine + glycine + ATP = N(1)-(5-phospho-beta-D-ribosyl)glycinamide + ADP + phosphate + H(+) [RHEA:17453]

Sub-pathway: N(2)-formyl-N(1)-(5-phospho-D-ribosyl)glycinamide from N(1)-(5-phospho-D-ribosyl)glycinamide (10-formyl THF route)
Step 1 of 1: phosphoribosylglycinamide formyltransferase 1 (EC 2.1.2.2). Genes: NC99_16410 (A0A0L8VAP4)
  N(1)-(5-phospho-beta-D-ribosyl)glycinamide + (6R)-10-formyltetrahydrofolate = N(2)-formyl-N(1)-(5-phospho-beta-D-ribosyl)glycinamide + (6S)-5,6,7,8-tetrahydrofolate + H(+) [RHEA:15053]

Sub-pathway: 5-amino-1-(5-phospho-D-ribosyl)imidazole from N(2)-formyl-N(1)-(5-phospho-D-ribosyl)glycinamide
Step 1 of 2: phosphoribosylformylglycinamidine synthase (EC 6.3.5.3). Genes: purL (NC99_19960, A0A0L8V9N9)
  N(2)-formyl-N(1)-(5-phospho-beta-D-ribosyl)glycinamide + L-glutamine + ATP + H2O = 2-formamido-N(1)-(5-O-phospho-beta-D-ribosyl)acetamidine + L-glutamate + ADP + phosphate + H(+) [RHEA:17129]
Step 2 of 2: phosphoribosylformylglycinamidine cyclo-ligase (EC 6.3.3.1). Genes: NC99_00350 (A0A0L8VFB0)
  2-formamido-N(1)-(5-O-phospho-beta-D-ribosyl)acetamidine + ATP = 5-amino-1-(5-phospho-beta-D-ribosyl)imidazole + ADP + phosphate + H(+) [RHEA:23032]

Sub-pathway: 5-amino-1-(5-phospho-D-ribosyl)imidazole-4-carboxylate from 5-amino-1-(5-phospho-D-ribosyl)imidazole (N5-CAIR route)
Step 2 of 2: 5-(carboxyamino)imidazole ribonucleotide mutase (EC 5.4.99.18). Genes: NC99_32830 (A0A0L8V650), purE (NC99_01320, A0A0L8VF52)
  5-carboxyamino-1-(5-phospho-D-ribosyl)imidazole + H(+) = 5-amino-1-(5-phospho-D-ribosyl)imidazole-4-carboxylate [RHEA:13193]

Sub-pathway: 5-amino-1-(5-phospho-D-ribosyl)imidazole-4-carboxamide from 5-amino-1-(5-phospho-D-ribosyl)imidazole-4-carboxylate
Step 1 of 2: phosphoribosylaminoimidazolesuccinocarboxamide synthase (EC 6.3.2.6). Genes: purC (NC99_42070, A0A0L8V3I6)
  5-amino-1-(5-phospho-D-ribosyl)imidazole-4-carboxylate + L-aspartate + ATP = (2S)-2-[5-amino-1-(5-phospho-beta-D-ribosyl)imidazole-4-carboxamido]succinate + ADP + phosphate + 2 H(+) [RHEA:22628]
Step 2 of 2: adenylosuccinate lyase (EC 4.3.2.2). Genes: NC99_13930 (A0A0L8VBD2)
  N(6)-(1,2-dicarboxyethyl)-AMP = fumarate + AMP [RHEA:16853]
  (2S)-2-[5-amino-1-(5-phospho-beta-D-ribosyl)imidazole-4-carboxamido]succinate = 5-amino-1-(5-phospho-beta-D-ribosyl)imidazole-4-carboxamide + fumarate [RHEA:23920]

Sub-pathway: formate from 10-formyl-5,6,7,8-tetrahydrofolate
Step 1 of 1: formyltetrahydrofolate deformylase (EC 3.5.1.10). Genes: purU (NC99_08380, A0A0L8VDC9)
  (6R)-10-formyltetrahydrofolate + H2O = (6S)-5,6,7,8-tetrahydrofolate + formate + H(+) [RHEA:19833]
